Psychrobacter_glaciei_A27_bc71__testmultiplegenomes_RAST_fbamodel_SEED_model (TheMEMOLab/SalmonMicrobialGenomeAtlas_SMGA): Glycine, serine and threonine metabolism
Organism: Psychrobacter glaciei
24 reactions and 30 genes.
The model file names no subsystems; reactions are grouped by the subsystem or pathway that their identifiers have in BiGG, VMH, KEGG or MetaCyc, so a group may be only a fragment of its pathway.

1. ATP:L-aspartate 4-phosphotransferase (rxn00337_c0), EC 2.7.2.4
   ATP + L-Aspartate <-> ADP + 4-Phospho-L-aspartate  (cytosol_0)
   Genes: Psychrobacter_glaciei_A27_bc71__testmultiplegenomes.RAST.CDS.1188

2. L-Aspartate-4-semialdehyde:NADP+ oxidoreductase (phosphorylating) (rxn01643_c0), EC 1.2.1.11
   NADPH + H+ + 4-Phospho-L-aspartate -> NADP + Phosphate + L-Aspartate4-semialdehyde  (cytosol_0)
   Genes: Psychrobacter_glaciei_A27_bc71__testmultiplegenomes.RAST.CDS.2371

3. L-Homoserine:NAD+ oxidoreductase (rxn01301_c0), EC 1.1.1.3
   NAD + L-Homoserine <-> NADH + H+ + L-Aspartate4-semialdehyde  (cytosol_0)
   Genes: Psychrobacter_glaciei_A27_bc71__testmultiplegenomes.RAST.CDS.539

4. L-Homoserine:NADP+ oxidoreductase (rxn01302_c0), EC 1.1.1.3
   NADP + L-Homoserine <-> NADPH + H+ + L-Aspartate4-semialdehyde  (cytosol_0)
   Genes: Psychrobacter_glaciei_A27_bc71__testmultiplegenomes.RAST.CDS.539

5. Aminoacetone:oxygen oxidoreductase(deaminating)(flavin-containing) (rxn01833_c0), EC 1.4.3.21, 1.4.3.4
   H2O + O2 + Aminoacetone -> NH3 + H2O2 + 2-Oxopropanal  (cytosol_0)
   Genes: Psychrobacter_glaciei_A27_bc71__testmultiplegenomes.RAST.CDS.2309

6. ATP:L-homoserine O-phosphotransferase (rxn01300_c0), EC 2.7.1.39
   ATP + L-Homoserine -> ADP + H+ + O-Phospho-L-homoserine  (cytosol_0)
   Genes: Psychrobacter_glaciei_A27_bc71__testmultiplegenomes.RAST.CDS.30

7. O phospho L homoserine phosphate lyase adding waterL threonine forming (rxn01069_c0), EC 4.2.3.1, 4.2.99.2
   H2O + O-Phospho-L-homoserine -> Phosphate + L-Threonine  (cytosol_0)
   Genes: Psychrobacter_glaciei_A27_bc71__testmultiplegenomes.RAST.CDS.143

8. L threonine ammonia lyase 2 oxobutanoate forming (rxn00737_c0), EC 4.3.1.19
   L-Threonine -> NH3 + 2-Oxobutyrate  (cytosol_0)
   Genes: Psychrobacter_glaciei_A27_bc71__testmultiplegenomes.RAST.CDS.1928 or Psychrobacter_glaciei_A27_bc71__testmultiplegenomes.RAST.CDS.1929

9. L-Threonine:NAD+ oxidoreductase (rxn01068_c0), EC 1.1.1.103
   NAD + L-Threonine <-> NADH + H+ + L-2-Amino-acetoacetate  (cytosol_0)
   Genes: Psychrobacter_glaciei_A27_bc71__testmultiplegenomes.RAST.CDS.455

10. O phospho L serine phosphohydrolase (rxn00420_c0), EC 3.1.3.3
   H2O + phosphoserine -> Phosphate + L-Serine  (cytosol_0)
   Genes: Psychrobacter_glaciei_A27_bc71__testmultiplegenomes.RAST.CDS.2776 or Psychrobacter_glaciei_A27_bc71__testmultiplegenomes.RAST.CDS.2109

11. L-serine ammonia-lyase (rxn00165_c0), EC 4.2.1.13, 4.3.1.17, 4.3.1.19
   L-Serine -> NH3 + Pyruvate  (cytosol_0)
   Genes: (Psychrobacter_glaciei_A27_bc71__testmultiplegenomes.RAST.CDS.1556 and Psychrobacter_glaciei_A27_bc71__testmultiplegenomes.RAST.CDS.1556) or (Psychrobacter_glaciei_A27_bc71__testmultiplegenomes.RAST.CDS.1928 or Psychrobacter_glaciei_A27_bc71__testmultiplegenomes.RAST.CDS.1929)

12. 5,10-Methylenetetrahydrofolate:glycine hydroxymethyltransferase (rxn00692_c0), EC 2.1.2.1
   H2O + Glycine + 5-10-Methylenetetrahydrofolate <-> L-Serine + Tetrahydrofolate  (cytosol_0)
   Genes: Psychrobacter_glaciei_A27_bc71__testmultiplegenomes.RAST.CDS.588

13. L serine hydro lyase adding 1 C indol 3 ylglycerol 3 phosphate L tryptophan and glyceraldehyde 3 phosphate forming (rxn01964_c0), EC 4.2.1.20
   L-Serine + Indoleglycerol phosphate -> H2O + L-Tryptophan + Glyceraldehyde3-phosphate  (cytosol_0)
   Genes: Psychrobacter_glaciei_A27_bc71__testmultiplegenomes.RAST.CDS.816 and Psychrobacter_glaciei_A27_bc71__testmultiplegenomes.RAST.CDS.817

14. S aminomethyldihydrolipoylprotein 6S tetrahydrofolate aminomethyltransferase ammonia forming (rxn06600_c0), EC 2.1.2.10
   Tetrahydrofolate + S-Aminomethyldihydrolipoylprotein -> NH3 + 5-10-Methylenetetrahydrofolate + Dihydrolipolprotein  (cytosol_0)
   Genes: Psychrobacter_glaciei_A27_bc71__testmultiplegenomes.RAST.CDS.1288 and Psychrobacter_glaciei_A27_bc71__testmultiplegenomes.RAST.CDS.1287

15. dihydrolipoylprotein:NAD+ oxidoreductase (rxn06493_c0), EC 1.8.1.4
   NAD + Dihydrolipolprotein <-> NADH + H+ + Lipoylprotein  (cytosol_0)
   Genes: Psychrobacter_glaciei_A27_bc71__testmultiplegenomes.RAST.CDS.1250 or Psychrobacter_glaciei_A27_bc71__testmultiplegenomes.RAST.CDS.1251

16. glycine lipoylprotein oxidoreductase decarboxylating and acceptor aminomethylating (rxn06377_c0), EC 1.4.4.2
   Glycine + H+ + Lipoylprotein -> CO2 + S-Aminomethyldihydrolipoylprotein  (cytosol_0)
   Genes: Psychrobacter_glaciei_A27_bc71__testmultiplegenomes.RAST.CDS.1285

17. 3-Phospho-D-glycerate:NAD+ 2-oxidoreductase (rxn01101_c0), EC 1.1.1.95
   NAD + 3-Phosphoglycerate <-> NADH + H+ + 3-Phosphonooxypyruvate  (cytosol_0)
   Genes: Psychrobacter_glaciei_A27_bc71__testmultiplegenomes.RAST.CDS.697

18. 3-Phosphoserine:2-oxoglutarate aminotransferase (rxn02914_c0), EC 2.6.1.52
   2-Oxoglutarate + phosphoserine <-> L-Glutamate + 3-Phosphonooxypyruvate  (cytosol_0)
   Genes: Psychrobacter_glaciei_A27_bc71__testmultiplegenomes.RAST.CDS.1889

19. D Glycerate NAD plus 2 oxidoreductase (rxn01011_c0), EC 1.1.1.26, 1.1.1.29, 1.1.1.81
   NAD + Glycerate <-> NADH + H+ + Hydroxypyruvate  (cytosol_0)
   Genes: Psychrobacter_glaciei_A27_bc71__testmultiplegenomes.RAST.CDS.2939

20. choline dehydrogenase (rxn10770_c0), EC 1.1.1.1
   NAD + Choline <-> NADH + H+ + Betaine aldehyde  (cytosol_0)
   Genes: Psychrobacter_glaciei_A27_bc71__testmultiplegenomes.RAST.CDS.2415 or (Psychrobacter_glaciei_A27_bc71__testmultiplegenomes.RAST.CDS.3016 or Psychrobacter_glaciei_A27_bc71__testmultiplegenomes.RAST.CDS.49 or Psychrobacter_glaciei_A27_bc71__testmultiplegenomes.RAST.CDS.1881 or Psychrobacter_glaciei_A27_bc71__testmultiplegenomes.RAST.CDS.3015)

21. p-cumic alcohol:NAD+ oxidoreductase (rxn01867_c0), EC 1.2.1.8
   H2O + NAD + Betaine aldehyde -> NADH + 2 H+ + BET  (cytosol_0)
   Genes: Psychrobacter_glaciei_A27_bc71__testmultiplegenomes.RAST.CDS.2416

22. p-Cumic alcohol:NADP+ oxidoreductase (rxn01868_c0), EC 1.2.1.8
   H2O + NADP + Betaine aldehyde -> NADPH + 2 H+ + BET  (cytosol_0)
   Genes: Psychrobacter_glaciei_A27_bc71__testmultiplegenomes.RAST.CDS.2416

23. Acetyl CoA glycine C acetyltransferase (rxn00274_c0), EC 2.3.1.29
   Acetyl-CoA + Glycine -> CoA + L-2-Amino-acetoacetate  (cytosol_0)
   Genes: Psychrobacter_glaciei_A27_bc71__testmultiplegenomes.RAST.CDS.456

24. Succinyl-CoA:glycine C-succinyl-transferase(decarboxylating) (rxn00599_c0), EC 2.3.1.37
   Glycine + Succinyl-CoA + H+ -> 5-Aminolevulinate + CoA + CO2  (cytosol_0)
   Genes: unknown gene